A KEGG organism pathway
Organism: Malassezia japonica (Eukaryotes > Fungi > Basidiomycetes > Malasseziomycetes)
Projected from a reference pathway through KEGG orthologs, so not all of it need apply to this organism.
Only part of this genome's gene assignments is listed here.

Reactions:
* Acetate <=> Acetyl-CoA. ATP + Acetate + CoA <=> AMP + Diphosphate + Acetyl-CoA (R00235, EC 6.2.1.1). Catalysed by acetyl-CoA synthetase: ACS1 (85226676).
* Glycerone => Glycerone phosphate. ATP + Glycerone <=> ADP + Glycerone phosphate (R01011, EC 2.7.1.29). Catalysed by triose/dihydroxyacetone kinase / FAD-AMP lyase (cyclizing): MJAP1_003462 (85227113).

Name of this pathway: Methane metabolism - Malassezia japonica
KEGG pathway mjp00680
Class: Metabolism > Energy metabolism

Methane is metabolized principally by methanotrophs and methanogens in the global carbon cycle. Methanotrophs consume methane as the only source of carbon, while methanogens produce methane as a metabolic byproduct. Methylotrophs, which are microorganisms that can obtain energy for growth by oxidizing one-carbon compounds, such as methanol and methane, are situated between methanotrophs and methanogens. Methanogens can obtain energy for growth by converting a limited number of substrates to methane under anaerobic conditions. Three types of methanogenic pathways are known: CO2 to methane, methanol to methane, and acetate to methane. Methanogens use 2-mercaptoethanesulfonate (CoM; coenzyme M) as the terminal methyl carrier in methanogenesis and have four enzymes for CoM biosynthesis. Coenzyme B-Coenzyme M heterodisulfide reductase (Hdr), requiring for the final reaction steps of methanogenic pathway, is divided into two types: cytoplasmic HdrABC in most methanogens and membrane-bound HdrED in Methanosarcina species. In methanotrophs and methyltrophs methane is oxidized to form formaldehyde, which is at the diverging point for further oxidation to CO2 for energy source and assimilation for biosynthesis. There are three pathways that convert formaldehyde to C2 or C3 compounds: serine pathway, ribulose monophosphate pathway, and xylulose monophosphate pathway. The first two pathways are found in prokaryotes and the third is found in yeast. As a special case of methylotrophs, various amines can be used as carbon sources in trimethylamine metabolism.
